Organism: Solanum lycopersicum
Source: MapMan bin assignment (MapMan store resource 539)

Genes assigned to this bin (2):
- LOC101251295 (N-(5'-phosphoribosyl)anthranilate isomerase 1, chloroplastic)
- LOC101251841 (N-(5'-phosphoribosyl)anthranilate isomerase 1, chloroplastic)

MapMan bin: Amino acid metabolism > shikimate group amino acid biosynthesis > tryptophan > phosphoribosyanthranilate isomerase
Identifier: 4.5.3.3
Parent bin: Amino acid metabolism > shikimate group amino acid biosynthesis > tryptophan
